Limonene and pinene degradation in Aeromonas cavernicola
Subsystem of Aeromonadaceae.ensembl (danielriosgarza/NutritionOrNature), a genome-scale metabolic model of Aeromonas cavernicola. It holds 5 reactions and 5 genes.
The model file names no subsystems; reactions are grouped by the subsystem or pathway that their identifiers have in BiGG, VMH, KEGG or MetaCyc, so a group may be only a fragment of its pathway.

- NAD + trans-2-Methyl-5-isopropylhexa-2,5-dienal + H2O <=> 2 H+ + NADH + trans-2-Methyl-5-isopropylhexa-2,5-dienoic acid in the cytosol. trans-2-Methyl-5-isopropylhexa-2,5-dienal dehydrogenase (EC 1.2.1.-), encoded by 1006623.3.peg.1088 or 1006623.3.peg.1817.
- cis-2-Methyl-5-isopropylhexa-2,5-dienal + H2O + NAD <=> 2 H+ + cis-2-Methyl-5-isopropylhexa-2,5-dienoic acid + NADH in the cytosol. cis-2-Methyl-5-isopropylhexa-2,5-dienal dehydrogenase (EC 1.2.1.-), encoded by 1006623.3.peg.1088 or 1006623.3.peg.1817.
- 3-Isopropylbut-3-enoyl-CoA + H2O <=> CoA + 2 H+ + 3-Isopropylbut-3-enoic acid in the cytosol. 3-Isopropylbut-3-enoyl-CoA thioesterase (EC 3.1.2.-), encoded by 1006623.3.peg.2306.
- 4-Isopropenyl-2-oxy-cyclohexanecarboxyl-CoA + H2O <=> H+ + 3-Isopropenylpimelyl-CoA in the cytosol. rxn04238 (EC 3.7.1.-), encoded by 1907416.3.peg.2784.
- NAD + Perillyl alcohol <=> Perillaldehyde + H+ + NADH in the cytosol. Perillyl-alcohol:NAD+ oxidoreductase (EC 1.1.1.144), encoded by 2116700.3.peg.2499.